# Sphingolipid metabolism - Mesorhizobium huakuii
KEGG pathway mhua00600
Organism: Mesorhizobium huakuii (Prokaryotes > Bacteria > Alphaproteobacteria > Mesorhizobium)
Derived from the reference map by orthology, which does not show that the pathway is active here.
Class: Metabolism > Lipid metabolism

## Reactions
N-Acylsphingosine => Glucosylceramide. UDP-glucose + N-Acylsphingosine <=> UDP + Glucosylceramide (R01497, EC 2.4.1.80). Catalysed by ceramide glucosyltransferase: MCHK_0061.
Digalactosylceramide => Galactosylceramide. Digalactosylceramide + H2O <=> Galactosylceramide + D-Galactose (R04019, EC 3.2.1.22). Catalysed by alpha-galactosidase: melA (MCHK_0133), melA (MCHK_0138).
alpha-D-Galactosyl-(1->4)-beta-D-galactosyl-(1->4)-beta-D-glucosyl-(1<->1)-ceramide => Lactosylceramide. alpha-D-Galactosyl-(1->4)-beta-D-galactosyl-(1->4)-beta-D-glucosyl-(1<->1)-ceramide + H2O <=> D-Galactose + Lactosylceramide (R03618, EC 3.2.1.22). Catalysed by alpha-galactosidase: melA.
